# beta-Alanine metabolism - Magallana gigas (Pacific oyster)
KEGG pathway crg00410
Organism: Magallana gigas (Pacific oyster) (Eukaryotes > Animals > other Protostomes > Mollusks)
The steps and any description are KEGG's general ones. This genome's genes are matched to them by orthology.
Class: Metabolism > Metabolism of other amino acids

[Pyrimidine degradation, uracil => beta-alanine, thymine => 3-aminoisobutanoate (module M00046, complete in this genome)]
1) Uracil <=> 5,6-Dihydrouracil. 5,6-Dihydrouracil + NADP+ <=> Uracil + NADPH + H+ (R00978, EC 1.3.1.2). Catalysed by dihydropyrimidine dehydrogenase (NADP+): 105346767.
2) 5,6-Dihydrouracil <=> 3-Ureidopropionate. 5,6-Dihydrouracil + H2O <=> 3-Ureidopropionate (R02269, EC 3.5.2.2). Catalysed by dihydropyrimidinase: 105340590.
3) 3-Ureidopropionate <=> beta-Alanine. 3-Ureidopropionate + H2O <=> beta-Alanine + CO2 + Ammonia (R00905, EC 3.5.1.6). Catalysed by beta-ureidopropionase: 105332652.
4) New starting compound: Thymine => (R)-5,6-Dihydrothymine. (R)-5,6-Dihydrothymine + NADP+ <=> Thymine + NADPH + H+ (R01415, EC 1.3.1.2). Catalysed by dihydropyrimidine dehydrogenase (NADP+): 105346767.
5) (R)-5,6-Dihydrothymine => (R)-3-Ureidoisobutyrate. (R)-5,6-Dihydrothymine + H2O <=> (R)-3-Ureidoisobutyrate (R03055, EC 3.5.2.2). Catalysed by dihydropyrimidinase: 105340590.
6) (R)-3-Ureidoisobutyrate => (R)-3-Amino-2-methylpropanoate. (R)-3-Ureidoisobutyrate + H2O <=> (R)-3-Amino-2-methylpropanoate + CO2 + Ammonia (R04666, EC 3.5.1.6). Catalysed by beta-ureidopropionase: 105332652.

[Malonate semialdehyde pathway, propanoyl-CoA => acetyl-CoA (module M00013, partly present)]
1) Propanoyl-CoA <=> Propenoyl-CoA. Electron-transferring flavoprotein + Propanoyl-CoA <=> Reduced electron-transferring flavoprotein + Propenoyl-CoA (R04432, EC 1.3.8.1). Catalysed by butyryl-CoA dehydrogenase: 105344312. Alternatively: Propanoyl-CoA + Oxygen <=> Propenoyl-CoA + Hydrogen peroxide (R12356, EC 1.3.3.6). Catalysed by acyl-CoA oxidase: 105319409, 105325279, 105339789, 105346656, 105330585.
2) Propenoyl-CoA <=> 3-Hydroxypropionyl-CoA. 3-Hydroxypropionyl-CoA <=> Propenoyl-CoA + H2O (R03045, EC 4.2.1.17). Catalysed by enoyl-CoA hydratase: 105341094; enoyl-CoA hydratase / 3-hydroxyacyl-CoA dehydrogenase / 3,2-trans-enoyl-CoA isomerase: 105343896, 117683556; enoyl-CoA hydratase / long-chain 3-hydroxyacyl-CoA dehydrogenase: 105342066.
3) 3-Hydroxypropionyl-CoA <=> 3-Hydroxypropanoate. 3-Hydroxypropanoate + CoA <=> 3-Hydroxypropionyl-CoA + H2O (R03158, EC 3.1.2.4). Catalysed by 3-hydroxyisobutyryl-CoA hydrolase: 105332278.
4) 3-Hydroxypropanoate <=> 3-Oxopropanoate. Reaction R01608. No gene is listed for this step.
5) 3-Oxopropanoate => Acetyl-CoA. 3-Oxopropanoate + CoA + NAD+ <=> Acetyl-CoA + CO2 + NADH + H+ (R00705, EC 1.2.1.18, 1.2.1.27). Catalysed by malonate-semialdehyde dehydrogenase (acetylating) / methylmalonate-semialdehyde dehydrogenase: 105336766. Alternatively: 3-Oxopropanoate + CoA + NADP+ <=> Acetyl-CoA + CO2 + NADPH + H+ (R00706, EC 1.2.1.18). Catalysed by malonate-semialdehyde dehydrogenase (acetylating) / methylmalonate-semialdehyde dehydrogenase: 105336766.

[Further reactions]
* beta-Alanine <=> 3-Oxopropanoate. beta-Alanine + 2-Oxoglutarate <=> 3-Oxopropanoate + L-Glutamate (R00908, EC 2.6.1.19). Catalysed by 4-aminobutyrate aminotransferase / (S)-3-amino-2-methylpropionate transaminase: 105335508, 105331957.
* beta-Alanine <=> beta-Alanyl-L-lysine. ATP + L-Lysine + beta-Alanine <=> ADP + Orthophosphate + beta-Alanyl-L-lysine (R00910, EC 6.3.2.11). Catalysed by carnosine synthase: 105324334, 105346080, 105317679.
* beta-Alanine => beta-Alanyl-L-arginine. ATP + L-Arginine + beta-Alanine <=> ADP + Orthophosphate + beta-Alanyl-L-arginine (R00912, EC 6.3.2.11). Catalysed by carnosine synthase: 105324334, 105346080, 105317679.
* beta-Alanine => Carnosine. ATP + L-Histidine + beta-Alanine <=> ADP + Orthophosphate + Carnosine (R01164, EC 6.3.2.11). Catalysed by carnosine synthase: 105324334, 105346080, 105317679.
* Carnosine => beta-Alanine + L-Histidine. Carnosine + H2O <=> beta-Alanine + L-Histidine (R01166, EC 3.4.13.18). Catalysed by cytosolic nonspecific dipeptidase: 105342027, 105342026.
* beta-Alanine => beta-Alanyl-N(pi)-methyl-L-histidine. ATP + N(pi)-Methyl-L-histidine + beta-Alanine <=> ADP + Orthophosphate + beta-Alanyl-N(pi)-methyl-L-histidine (R03286, EC 6.3.2.11). Catalysed by carnosine synthase: 105324334, 105346080, 105317679.
* L-Aspartate => beta-Alanine. L-Aspartate <=> beta-Alanine + CO2 (R00489, EC 4.1.1.11, 4.1.1.15). Catalysed by glutamate decarboxylase: 105321902; sulfinoalanine decarboxylase / aspartate 1-decarboxylase: 105321584, 105338879, 105325222.
* Malonyl-CoA => Acetyl-CoA. Malonyl-CoA <=> Acetyl-CoA + CO2 (R00233, EC 4.1.1.9). Catalysed by malonyl-CoA decarboxylase: 105348931.
* Spermine => Spermidine + 3-Aminopropanal. Spermine + Oxygen + H2O <=> Spermidine + 3-Aminopropanal + Hydrogen peroxide (R09076, EC 1.5.3.16, 1.5.3.17). Catalysed by spermine oxidase: 105321727, 105339316, 105319590; polyamine oxidase: 105337353, 117680768.
* 3-Aminopropanal => beta-Alanine. 3-Aminopropanal + NAD+ + H2O <=> beta-Alanine + NADH + H+ (R00904, EC 1.2.1.3, 1.2.1.5). Catalysed by aldehyde dehydrogenase (NAD+): 105334225, 105344389; aldehyde dehydrogenase (NAD(P)+): 105330234; aldehyde dehydrogenase family 9 member A1: 105326193; aldehyde dehydrogenase family 7 member A1: 105327683.
* 4-Aminobutyraldehyde => 4-Aminobutanoate. 4-Aminobutyraldehyde + NAD+ + H2O <=> 4-Aminobutanoate + NADH + H+ (R02549, EC 1.2.1.3). Catalysed by aldehyde dehydrogenase (NAD+): 105334225, 105344389; aldehyde dehydrogenase family 9 member A1: 105326193; aldehyde dehydrogenase family 7 member A1: 105327683.
* 1,3-Diaminopropane => 3-Aminopropanal. 1,3-Diaminopropane + Oxygen + H2O <=> 3-Aminopropanal + Ammonia + Hydrogen peroxide (R03139, EC 1.4.3.21). Catalysed by primary-amine oxidase: 105332360.
* Spermidine => 3-Aminopropanal. Spermidine + Oxygen + H2O <=> Putrescine + 3-Aminopropanal + Hydrogen peroxide (R09077, EC 1.5.3.17). Catalysed by polyamine oxidase: 105337353, 117680768.

[Compounds on the reference map, across all species]
Acetyl-CoA; L-Aspartate; Malonyl-CoA; beta-Alanine; Propanoyl-CoA; Uracil; L-Histidine; 3-Oxopropanoate; Spermidine; 4-Aminobutanoate; Malonate; Carnosine; 5,6-Dihydrouracil; 4-Aminobutyraldehyde; Spermine; Propynoate; Pantothenate; Propenoyl-CoA; 1,3-Diaminopropane; 3-Hydroxypropanoate; N-Acetyl-beta-alanine; beta-Alanyl-N(pi)-methyl-L-histidine; beta-Alanyl-CoA; 3-Ureidopropionate; D-4'-Phosphopantothenate; Quinolinate; beta-Alanyl-L-arginine; beta-Alanyl-L-lysine; 3-Aminopropanal; 3-Hydroxypropionyl-CoA; beta-Nitropropanoate; 3-Aminopropiononitrile

[Modules complete in this genome]
* Pyrimidine degradation, uracil => beta-alanine, thymine => 3-aminoisobutanoate (M00046)

[Related pathways]
* Fatty acid biosynthesis; Pyrimidine metabolism; Alanine, aspartate and glutamate metabolism; Arginine and proline metabolism; Propanoate metabolism; Pantothenate and CoA biosynthesis
